AMP biosynthesis via salvage pathway in Celerinatantimonas diazotrophica

Class: Purine metabolism. Proteins placed by automatic annotation (unreviewed entries).

Sub-pathway: AMP from ADP
Step 1 of 1: adenylate kinase (EC 2.7.4.3). Genes: adk (EV690_1925, A0A4R1JLB5)
  AMP + ATP = 2 ADP [RHEA:12973]

Sub-pathway: AMP from adenine
Step 1 of 1: adenine phosphoribosyltransferase (EC 2.4.2.7). Genes: apt (EV690_3481, A0A4R1J7T2)
  AMP + diphosphate = 5-phospho-alpha-D-ribose 1-diphosphate + adenine [RHEA:16609]
